EMBL GEMs Castellaniella defragrans 65Phen: Membrane Lipid Metabolism
Organism: Castellaniella defragrans 65Phen
57 reactions and 38 genes.
The model file names no subsystems; reactions are grouped by the subsystem or pathway that their identifiers have in BiGG, VMH, KEGG or MetaCyc, so a group may be only a fragment of its pathway.

1. Acyl-CoA dehydrogenase (butanoyl-CoA) (ACOAD1f), EC 1.3.99.3
   Butanoyl-CoA + FAD <-> Crotonoyl-CoA + FADH2  (cytosol)
   Genes: WP_043678963.1 or WP_043682530.1 or WP_043683903.1 or WP_043684063.1 or WP_043684233.1

2. 3-hydroxyacyl-CoA dehydratase (3-hydroxybutanoyl-CoA) (ECOAH1), EC 4.2.1.55
   (S)-3-Hydroxybutanoyl-CoA <-> Crotonoyl-CoA + H2O  (cytosol)
   Genes: WP_043678969.1 or WP_043684089.1 or WP_043684231.1 or WP_043684234.1 or WP_043684977.1 or WP_043685180.1 or WP_084330728.1

3. Acyl-CoA dehydrogenase (hexanoyl-CoA) (ACOAD2f), EC 1.3.99.3
   FAD + Hexanoyl-CoA (n-C6:0CoA) <-> FADH2 + Trans-Hex-2-enoyl-CoA  (cytosol)
   Genes: WP_043678963.1 or WP_043682530.1 or WP_043683903.1 or WP_043684063.1 or WP_043684233.1

4. 3-hydroxyacyl-CoA dehydratase (3-hydroxyhexanoyl-CoA) (ECOAH2), EC 4.2.1.74
   (S)-3-Hydroxyhexanoyl-CoA <-> H2O + Trans-Hex-2-enoyl-CoA  (cytosol)
   Genes: WP_043678969.1 or WP_043679626.1 or WP_043684089.1 or WP_043684234.1 or WP_043684977.1 or WP_043685180.1 or WP_084330728.1

5. Acyl-CoA dehydrogenase (octanoyl-CoA) (ACOAD3f), EC 1.3.99.3
   FAD + Octanoyl-CoA (n-C8:0CoA) <-> FADH2 + Trans-Oct-2-enoyl-CoA  (cytosol)
   Genes: WP_043678963.1 or WP_043683903.1 or WP_043684063.1 or WP_043684233.1

6. 3-hydroxyacyl-CoA dehydratase (3-hydroxyoctanoyl-CoA) (ECOAH3), EC 4.2.1.74
   (S)-3-Hydroxyoctanoyl-CoA <-> H2O + Trans-Oct-2-enoyl-CoA  (cytosol)
   Genes: WP_043678969.1 or WP_043679626.1 or WP_043684089.1 or WP_043684234.1 or WP_043684977.1 or WP_043685180.1 or WP_084330728.1

7. Acyl-CoA dehydrogenase (dodecanoyl-CoA) (ACOAD5f), EC 1.3.99.3
   Dodecanoyl-CoA (n-C12:0CoA) + FAD -> Trans-Dodec-2-enoyl-CoA + FADH2  (cytosol)
   Genes: WP_043678963.1 or WP_043683903.1 or WP_043684063.1 or WP_043684233.1

8. 3-hydroxyacyl-CoA dehydratase (3-hydroxydodecanoyl-CoA) (ECOAH5), EC 4.2.1.74
   (S)-3-Hydroxydodecanoyl-CoA <-> Trans-Dodec-2-enoyl-CoA + H2O  (cytosol)
   Genes: WP_043678969.1 or WP_043684089.1 or WP_043684234.1 or WP_043684977.1 or WP_043685180.1 or WP_084330728.1

9. Acyl-CoA dehydrogenase (tetradecanoyl-CoA) (ACOAD6f), EC 1.3.99.3
   FAD + Tetradecanoyl-CoA (n-C14:0CoA) <-> FADH2 + Trans-Tetradec-2-enoyl-CoA  (cytosol)
   Genes: WP_043678963.1 or WP_043683903.1 or WP_043684063.1 or WP_043684233.1

10. 3-cis-2-trans-enoyl-CoA isomerase (CTECOAI6), EC 5.3.3.8
   Tetradecenoyl-CoA (n-C14:1CoA) <-> Trans-Tetradec-2-enoyl-CoA  (cytosol)
   Genes: WP_043684089.1 or WP_043684234.1 or WP_043685180.1 or WP_052355950.1 or WP_084330728.1 or WP_084330849.1

11. 3-hydroxyacyl-CoA dehydratase (3-hydroxytetradecanoyl-CoA) (ECOAH6), EC 4.2.1.74
   (S)-3-Hydroxytetradecanoyl-CoA <-> H2O + Trans-Tetradec-2-enoyl-CoA  (cytosol)
   Genes: WP_043678969.1 or WP_043679626.1 or WP_043684089.1 or WP_043684234.1 or WP_043684977.1 or WP_043685180.1 or WP_084330728.1

12. Acyl-CoA dehydrogenase (octadecanoyl-CoA) (ACOAD8f)
   FAD + Stearoyl-CoA (n-C18:0CoA) <-> FADH2 + Trans-Octadec-2-enoyl-CoA  (cytosol)
   Genes: WP_043678963.1 or WP_043683903.1 or WP_043684063.1 or WP_043684233.1

13. 3-cis-2-trans-enoyl-CoA isomerase (CTECOAI8), EC 5.3.3.8
   Octadecenoyl-CoA (n-C18:1CoA) <-> Trans-Octadec-2-enoyl-CoA  (cytosol)
   Genes: WP_043684089.1 or WP_043684234.1 or WP_043685180.1 or WP_052355950.1 or WP_084330728.1 or WP_084330849.1

14. 3-hydroxyacyl-CoA dehydratase (3-hydroxyoctadecanoyl-CoA) (ECOAH8), EC 4.2.1.134
   (S)-3-Hydroxyoctadecanoyl-CoA <-> H2O + Trans-Octadec-2-enoyl-CoA  (cytosol)
   Genes: WP_043678969.1 or WP_043684089.1 or WP_043684234.1 or WP_043685180.1 or WP_084330728.1

15. 3-cis-2-trans-enoyl-CoA isomerase (CTECOAI7), EC 5.3.3.8
   Hexadecenoyl-CoA (n-C16:1CoA) <-> Trans-Hexadec-2-enoyl-CoA  (cytosol)
   Genes: WP_043684089.1 or WP_043684234.1 or WP_043685180.1 or WP_052355950.1 or WP_084330728.1 or WP_084330849.1

16. Acyl-CoA dehydrogenase (hexadecanoyl-CoA) (ACOAD7f), EC 1.3.99.3
   FAD + Palmitoyl-CoA (n-C16:0CoA) <-> FADH2 + Trans-Hexadec-2-enoyl-CoA  (cytosol)
   Genes: WP_043678963.1 or WP_043683903.1 or WP_043684063.1 or WP_043684233.1

17. 3-hydroxyacyl-CoA dehydratase (3-hydroxyhexadecanoyl-CoA) (ECOAH7), EC 4.2.1.74
   (S)-3-Hydroxyhexadecanoyl-CoA <-> H2O + Trans-Hexadec-2-enoyl-CoA  (cytosol)
   Genes: WP_043678969.1 or WP_043679626.1 or WP_043684089.1 or WP_043684234.1 or WP_043684977.1 or WP_043685180.1 or WP_084330728.1

18. Acetyl-CoA C-acetyltransferase (ACACT1r), EC 2.3.1.9
   2 Acetyl-CoA <-> Acetoacetyl-CoA + CoA  (cytosol)
   Genes: WP_043678823.1 or WP_043678966.1 or WP_043679758.1 or WP_043682122.1 or WP_043683947.1 or WP_043683962.1

19. 3-hydroxyacyl-CoA dehydrogenase (acetoacetyl-CoA) (HACD1), EC 1.1.1.35
   Acetoacetyl-CoA + H+ + NADH <-> (S)-3-Hydroxybutanoyl-CoA + NAD+  (cytosol)
   Genes: WP_043678969.1 or WP_084330439.1

20. 3-hydroxyacyl-CoA dehydrogenase (acetoacetyl-CoA) (HACD1i), EC 1.1.1.35
   (S)-3-Hydroxybutanoyl-CoA + NAD+ -> Acetoacetyl-CoA + H+ + NADH  (cytosol)
   Genes: WP_043678969.1 or WP_043683036.1 or WP_043684231.1 or WP_052355950.1 or WP_084330849.1

21. 3-ketoacyl-CoA thiolase (KAT1), EC 2.3.1.9
   Acetoacetyl-CoA + CoA -> 2 Acetyl-CoA  (cytosol)
   Genes: WP_043678966.1 or WP_043679362.1

22. Acetyl-CoA C-acyltransferase (butanoyl-CoA) (r) (ACACT2r), EC 2.3.1.9
   Acetyl-CoA + Butanoyl-CoA <-> 3-Oxohexanoyl-CoA + CoA  (cytosol)
   Genes: WP_043678823.1 or WP_043678966.1 or WP_043682122.1 or WP_043683947.1

23. 3-hydroxyacyl-CoA dehydrogenase (3-oxohexanoyl-CoA) (HACD2), EC 1.1.1.35
   3-Oxohexanoyl-CoA + H+ + NADH <-> (S)-3-Hydroxyhexanoyl-CoA + NAD+  (cytosol)
   Genes: WP_043678826.1 or WP_043678969.1 or WP_084330439.1

24. 3-hydroxyacyl-CoA dehydrogenase (3-oxohexanoyl-CoA) (HACD2i), EC 1.1.1.35
   (S)-3-Hydroxyhexanoyl-CoA + NAD+ -> 3-Oxohexanoyl-CoA + H+ + NADH  (cytosol)
   Genes: WP_043678969.1 or WP_043683036.1 or WP_052355950.1 or WP_084330849.1

25. Acetyl-CoA C-acyltransferase (hexanoyl-CoA) (r) (ACACT3r), EC 2.3.1.9
   Acetyl-CoA + Hexanoyl-CoA (n-C6:0CoA) <-> 3-Oxooctanoyl-CoA + CoA  (cytosol)
   Genes: WP_043678823.1 or WP_043678966.1 or WP_043682122.1 or WP_043683947.1

26. 3-hydroxyacyl-CoA dehydrogenase (3-oxooctanoyl-CoA) (HACD3), EC 1.1.1.35
   3-Oxooctanoyl-CoA + H+ + NADH <-> (S)-3-Hydroxyoctanoyl-CoA + NAD+  (cytosol)
   Genes: WP_043678826.1 or WP_043678969.1 or WP_084330439.1

27. 3-hydroxyacyl-CoA dehydrogenase (3-oxooctanoyl-CoA) (HACD3i), EC 1.1.1.35
   (S)-3-Hydroxyoctanoyl-CoA + NAD+ -> 3-Oxooctanoyl-CoA + H+ + NADH  (cytosol)
   Genes: WP_043678969.1 or WP_043683036.1 or WP_052355950.1 or WP_084330849.1

28. Acetyl-CoA C-acyltransferase (octanoyl-CoA) (r) (ACACT4r), EC 2.3.1.9
   Acetyl-CoA + Octanoyl-CoA (n-C8:0CoA) <-> 3-Oxodecanoyl-CoA + CoA  (cytosol)
   Genes: WP_043678823.1 or WP_043678966.1 or WP_043682122.1 or WP_043683947.1

29. 3-hydroxyacyl-CoA dehydrogenase (3-oxodecanoyl-CoA) (HACD4), EC 1.1.1.35
   3-Oxodecanoyl-CoA + H+ + NADH <-> (S)-3-Hydroxydecanoyl-CoA + NAD+  (cytosol)
   Genes: WP_043678826.1 or WP_043678969.1 or WP_084330439.1

30. 3-hydroxyacyl-CoA dehydratase (3-hydroxydecanoyl-CoA) (ECOAH4), EC 4.2.1.74
   (S)-3-Hydroxydecanoyl-CoA <-> Trans-Dec-2-enoyl-CoA + H2O  (cytosol)
   Genes: WP_043678969.1 or WP_043679626.1 or WP_043684089.1 or WP_043684234.1 or WP_043684977.1 or WP_043685180.1 or WP_084330728.1

31. Acyl-CoA dehydrogenase (decanoyl-CoA) (ACOAD4f), EC 1.3.99.3
   Decanoyl-CoA (n-C10:0CoA) + FAD <-> Trans-Dec-2-enoyl-CoA + FADH2  (cytosol)
   Genes: WP_043678963.1 or WP_043683903.1 or WP_043684063.1 or WP_043684233.1

32. 3-hydroxyacyl-CoA dehydrogenase (3-oxodecanoyl-CoA) (HACD4i), EC 1.1.1.35
   (S)-3-Hydroxydecanoyl-CoA + NAD+ -> 3-Oxodecanoyl-CoA + H+ + NADH  (cytosol)
   Genes: WP_043678969.1 or WP_043683036.1 or WP_052355950.1 or WP_084330849.1

33. Acetyl-CoA C-acyltransferase (dodecanoyl-CoA) (r) (ACACT6r), EC 2.3.1.9
   Acetyl-CoA + Dodecanoyl-CoA (n-C12:0CoA) <-> 3-Oxotetradecanoyl-CoA + CoA  (cytosol)
   Genes: WP_043678823.1 or WP_043678966.1 or WP_043682122.1 or WP_043683947.1

34. 3-hydroxyacyl-CoA dehydrogenase (3-oxotetradecanoyl-CoA) (HACD6), EC 1.1.1.35
   3-Oxotetradecanoyl-CoA + H+ + NADH <-> (S)-3-Hydroxytetradecanoyl-CoA + NAD+  (cytosol)
   Genes: WP_043678826.1 or WP_043678969.1 or WP_084330439.1

35. 3-hydroxyacyl-CoA dehydrogenase (3-oxotetradecanoyl-CoA) (HACD6i), EC 1.1.1.35
   (S)-3-Hydroxytetradecanoyl-CoA + NAD+ -> 3-Oxotetradecanoyl-CoA + H+ + NADH  (cytosol)
   Genes: WP_043678969.1 or WP_043683036.1 or WP_052355950.1 or WP_084330849.1

36. Acetyl-CoA C-acyltransferase (tetradecanoyl-CoA) (r) (ACACT7r), EC 2.3.1.9
   Acetyl-CoA + Tetradecanoyl-CoA (n-C14:0CoA) <-> 3-Oxohexadecanoyl-CoA + CoA  (cytosol)
   Genes: WP_043678823.1 or WP_043678966.1 or WP_043682122.1 or WP_043683947.1

37. 3-hydroxyacyl-CoA dehydrogenase (3-oxohexadecanoyl-CoA) (HACD7), EC 1.1.1.35
   3-Oxohexadecanoyl-CoA + H+ + NADH <-> (S)-3-Hydroxyhexadecanoyl-CoA + NAD+  (cytosol)
   Genes: WP_043678826.1 or WP_043678969.1 or WP_084330439.1

38. 3-hydroxyacyl-CoA dehydrogenase (3-oxohexadecanoyl-CoA) (HACD7i), EC 1.1.1.35
   (S)-3-Hydroxyhexadecanoyl-CoA + NAD+ -> 3-Oxohexadecanoyl-CoA + H+ + NADH  (cytosol)
   Genes: WP_043678969.1 or WP_043683036.1 or WP_052355950.1 or WP_084330849.1

39. Acetyl-CoA acyltransferase (hexadecanoyl-CoA), (r) (ACACT8r)
   3-Oxooctadecanoyl-CoA + CoA <-> Acetyl-CoA + Palmitoyl-CoA (n-C16:0CoA)  (cytosol)
   Genes: WP_043678966.1 or WP_043682122.1 or WP_043683947.1

40. Acetyl-CoA carboxylase (ACCOAC), EC 6.4.1.2
   Acetyl-CoA + ATP + Bicarbonate -> ADP + H+ + Malonyl-CoA + Phosphate  (cytosol)
   Genes: WP_043680657.1 and WP_043680851.1 and WP_043685071.1 and WP_043685074.1

41. Malonyl-CoA-ACP transacylase (MCOATA), EC 2.3.1.86
   Acyl carrier protein + Malonyl-CoA <-> CoA + Malonyl-[acyl-carrier protein]  (cytosol)
   Genes: WP_043685940.1 or (WP_043680887.1 and WP_043685940.1)

42. Fatty acid biosynthesis (n-C12:0) (C120SN)
   Acetoacetyl-ACP + 14 H+ + 4 Malonyl-[acyl-carrier protein] + 10 NADPH -> 4 Acyl carrier protein + 4 CO2 + Dodecanoyl-ACP (n-C12:0ACP) + 5 H2O + 10 NADP+  (cytosol)
   Genes: (WP_043680885.1 and WP_043680890.1 and WP_043682505.1 and WP_043684999.1) or (WP_043680885.1 and WP_043680890.1 and WP_043682696.1 and WP_043684999.1) or (WP_043680885.1 and WP_043682505.1 and WP_043682693.1 and WP_043684999.1) or (WP_043680885.1 and WP_043682693.1 and WP_043682696.1 and WP_043684999.1)

43. Acetyl-CoA ACP transacylase (ACOATA), EC 2.3.1.86
   Acyl carrier protein + Acetyl-CoA <-> Acetyl-ACP + CoA  (cytosol)
   Genes: WP_043680882.1 or WP_043680890.1 or WP_043682693.1 or (WP_043680882.1 and WP_043680887.1)

44. Beta-ketoacyl-ACP synthase (KAS14), EC 2.3.1.86
   Acetyl-ACP + H+ + Malonyl-[acyl-carrier protein] -> Acyl carrier protein + Acetoacetyl-ACP + CO2  (cytosol)
   Genes: WP_043680882.1 or WP_043680890.1 or WP_043682693.1

45. Fatty acid biosynthesis (n-C14:0) (C140SN)
   Acetoacetyl-ACP + 17 H+ + 5 Malonyl-[acyl-carrier protein] + 12 NADPH -> 5 Acyl carrier protein + 5 CO2 + 6 H2O + Myristoyl-ACP (n-C14:0ACP) + 12 NADP+  (cytosol)
   Genes: (WP_043680885.1 and WP_043680890.1 and WP_043682505.1 and WP_043684999.1) or (WP_043680885.1 and WP_043680890.1 and WP_043682696.1 and WP_043684999.1) or (WP_043680885.1 and WP_043682505.1 and WP_043682693.1 and WP_043684999.1) or (WP_043680885.1 and WP_043682693.1 and WP_043682696.1 and WP_043684999.1)

46. Fatty acid biosynthesis (n-C14:1) (C141SN)
   Acetoacetyl-ACP + 16 H+ + 5 Malonyl-[acyl-carrier protein] + 11 NADPH -> 5 Acyl carrier protein + 5 CO2 + 6 H2O + 11 NADP+ + Cis-tetradec-7-enoyl-[acyl-carrier protein] (n-C14:1)  (cytosol)
   Genes: WP_043680885.1 and WP_043682505.1 and WP_043682693.1 and WP_043682696.1 and WP_043684999.1

47. Fatty acid biosynthesis (n-C16:0) (C160SN)
   Acetoacetyl-ACP + 20 H+ + 6 Malonyl-[acyl-carrier protein] + 14 NADPH -> 6 Acyl carrier protein + 6 CO2 + 7 H2O + 14 NADP+ + Palmitoyl-ACP (n-C16:0ACP)  (cytosol)
   Genes: (WP_043680885.1 and WP_043680890.1 and WP_043682505.1 and WP_043684999.1) or (WP_043680885.1 and WP_043680890.1 and WP_043682696.1 and WP_043684999.1) or (WP_043680885.1 and WP_043682505.1 and WP_043682693.1 and WP_043684999.1) or (WP_043680885.1 and WP_043682693.1 and WP_043682696.1 and WP_043684999.1)

48. Fatty acid biosynthesis (n-C16:1) (C161SN)
   Acetoacetyl-ACP + 19 H+ + 6 Malonyl-[acyl-carrier protein] + 13 NADPH -> 6 Acyl carrier protein + 6 CO2 + 7 H2O + Cis-hexadec-9-enoyl-[acyl-carrier protein] (n-C16:1) + 13 NADP+  (cytosol)
   Genes: WP_043680885.1 and WP_043682505.1 and WP_043682693.1 and WP_043682696.1 and WP_043684999.1

49. Fatty acid biosynthesis (n-C18:1) (C181SN)
   Acetoacetyl-ACP + 22 H+ + 7 Malonyl-[acyl-carrier protein] + 15 NADPH -> 7 Acyl carrier protein + 7 CO2 + 8 H2O + 15 NADP+ + Cis-octadec-11-enoyl-[acyl-carrier protein] (n-C18:1)  (cytosol)
   Genes: WP_043680885.1 and WP_043680890.1 and WP_043682505.1 and WP_043682693.1 and WP_043682696.1 and WP_043684999.1

50. 3-hydroxy-myristoyl-ACP synthesis (KAS16)
   Dodecanoyl-ACP (n-C12:0ACP) + 2 H+ + Malonyl-[acyl-carrier protein] + NADPH -> (R)-3-Hydroxytetradecanoyl-[acyl-carrier protein] + Acyl carrier protein + CO2 + NADP+  (cytosol)
   Genes: (WP_043680885.1 and WP_043680890.1) or (WP_043680885.1 and WP_043682693.1)

51. Beta-ketoacyl-ACP synthase (2) (KAS15), EC 2.3.1.180
   Acetyl-CoA + H+ + Malonyl-[acyl-carrier protein] -> Acetoacetyl-ACP + CO2 + CoA  (cytosol)
   Genes: WP_043680882.1 or WP_043680890.1

52. Malonyl-ACP decarboxylase (MACPD), EC 4.1.1.87
   H+ + Malonyl-[acyl-carrier protein] -> Acetyl-ACP + CO2  (cytosol)
   Genes: WP_043680882.1 or WP_043680890.1 or WP_043682693.1

53. Acetyl-CoA C-acyltransferase (decanoyl-CoA) (r) (ACACT5r), EC 2.3.1.9
   3-Oxododecanoyl-CoA + CoA -> Acetyl-CoA + Decanoyl-CoA (n-C10:0CoA)  (cytosol)
   Genes: WP_043678823.1 or WP_043678966.1 or WP_043682122.1 or WP_043683947.1

54. 3-hydroxyacyl-CoA dehydrogenase (3-oxododecanoyl-CoA) (HACD5), EC 1.1.1.35
   3-Oxododecanoyl-CoA + H+ + NADH <-> (S)-3-Hydroxydodecanoyl-CoA + NAD+  (cytosol)
   Genes: WP_043678826.1 or WP_043678969.1 or WP_084330439.1

55. 3-hydroxyacyl-CoA dehydrogenase (3-oxododecanoyl-CoA) (HACD5i), EC 1.1.1.35
   (S)-3-Hydroxydodecanoyl-CoA + NAD+ -> 3-Oxododecanoyl-CoA + H+ + NADH  (cytosol)
   Genes: WP_043678969.1 or WP_043683036.1 or WP_052355950.1 or WP_084330849.1

56. 3-hydroxyacyl-CoA dehydrogenase (3-oxooctadecanoyl-CoA), peroxisomal (HACD8), EC 1.1.1.35
   3-Oxooctadecanoyl-CoA + H+ + NADH <-> (S)-3-Hydroxyoctadecanoyl-CoA + NAD+  (cytosol)
   Genes: WP_043678969.1 or WP_084330439.1

57. 3-hydroxyacyl-CoA dehydrogenase (3-oxooctadecanoyl-CoA) (HACD8i), EC 1.1.1.35
   (S)-3-Hydroxyoctadecanoyl-CoA + NAD+ -> 3-Oxooctadecanoyl-CoA + H+ + NADH  (cytosol)
   Genes: WP_043678969.1 or WP_052355950.1 or WP_084330849.1